IMP biosynthesis via de novo pathway in Weissella ceti

Class: Purine metabolism. Proteins placed by automatic annotation (unreviewed entries).

Sub-pathway: IMP from 5-formamido-1-(5-phospho-D-ribosyl)imidazole-4-carboxamide
Step 1 of 1: IMP cyclohydrolase (EC 3.5.4.10); phosphoribosylaminoimidazolecarboxamide formyltransferase (EC 2.1.2.3). Genes: purH (WS74_0679, A0A075TZ99)
  IMP + H2O = 5-formamido-1-(5-phospho-D-ribosyl)imidazole-4-carboxamide [RHEA:18445]
  (6R)-10-formyltetrahydrofolate + 5-amino-1-(5-phospho-beta-D-ribosyl)imidazole-4-carboxamide = 5-formamido-1-(5-phospho-D-ribosyl)imidazole-4-carboxamide + (6S)-5,6,7,8-tetrahydrofolate [RHEA:22192]

Sub-pathway: N(1)-(5-phospho-D-ribosyl)glycinamide from 5-phospho-alpha-D-ribose 1-diphosphate
Step 1 of 2: amidophosphoribosyltransferase (EC 2.4.2.14). Genes: purF (WS74_0682, A0A075TVM9)
  5-phospho-beta-D-ribosylamine + L-glutamate + diphosphate = 5-phospho-alpha-D-ribose 1-diphosphate + L-glutamine + H2O [RHEA:14905]
Step 2 of 2: phosphoribosylamine--glycine ligase (EC 6.3.4.13). Genes: purD (WS74_0678, A0A075TZB2)
  5-phospho-beta-D-ribosylamine + glycine + ATP = N(1)-(5-phospho-beta-D-ribosyl)glycinamide + ADP + phosphate + H(+) [RHEA:17453]

Sub-pathway: N(2)-formyl-N(1)-(5-phospho-D-ribosyl)glycinamide from N(1)-(5-phospho-D-ribosyl)glycinamide (10-formyl THF route)
Step 1 of 1: phosphoribosylglycinamide formyltransferase 1 (EC 2.1.2.2). Genes: purN (WS74_0680, A0A075U649)
  N(1)-(5-phospho-beta-D-ribosyl)glycinamide + (6R)-10-formyltetrahydrofolate = N(2)-formyl-N(1)-(5-phospho-beta-D-ribosyl)glycinamide + (6S)-5,6,7,8-tetrahydrofolate + H(+) [RHEA:15053]

Sub-pathway: 5-amino-1-(5-phospho-D-ribosyl)imidazole from N(2)-formyl-N(1)-(5-phospho-D-ribosyl)glycinamide
Step 1 of 2: phosphoribosylformylglycinamidine synthase (EC 6.3.5.3). Genes: purL (WS74_0683, A0A075TZB5), purS (WS74_0685, A0A075U656)
  N(2)-formyl-N(1)-(5-phospho-beta-D-ribosyl)glycinamide + L-glutamine + ATP + H2O = 2-formamido-N(1)-(5-O-phospho-beta-D-ribosyl)acetamidine + L-glutamate + ADP + phosphate + H(+) [RHEA:17129]
Step 1 of 2: phosphoribosylformylglycinamidine synthase (EC 6.3.5.3); glutaminase (EC 3.5.1.2). Genes: purQ (WS74_0684, A0A088GG54)
  N(2)-formyl-N(1)-(5-phospho-beta-D-ribosyl)glycinamide + L-glutamine + ATP + H2O = 2-formamido-N(1)-(5-O-phospho-beta-D-ribosyl)acetamidine + L-glutamate + ADP + phosphate + H(+) [RHEA:17129]
  L-glutamine + H2O = L-glutamate + NH4(+) [RHEA:15889]
Step 2 of 2: phosphoribosylformylglycinamidine cyclo-ligase (EC 6.3.3.1). Genes: purM (WS74_0681, A0A075U086)
  2-formamido-N(1)-(5-O-phospho-beta-D-ribosyl)acetamidine + ATP = 5-amino-1-(5-phospho-beta-D-ribosyl)imidazole + ADP + phosphate + H(+) [RHEA:23032]

Sub-pathway: 5-amino-1-(5-phospho-D-ribosyl)imidazole-4-carboxylate from 5-amino-1-(5-phospho-D-ribosyl)imidazole (N5-CAIR route)
Step 1 of 2: 5-(carboxyamino)imidazole ribonucleotide synthase (EC 6.3.4.18). Genes: purK (WS74_0687, A0A075TVN4)
  5-amino-1-(5-phospho-beta-D-ribosyl)imidazole + hydrogencarbonate + ATP = 5-carboxyamino-1-(5-phospho-D-ribosyl)imidazole + ADP + phosphate + 2 H(+) [RHEA:19317]
Step 2 of 2: 5-(carboxyamino)imidazole ribonucleotide mutase (EC 5.4.99.18). Genes: purE (WS74_0688, A0A075TZB8)
  5-carboxyamino-1-(5-phospho-D-ribosyl)imidazole + H(+) = 5-amino-1-(5-phospho-D-ribosyl)imidazole-4-carboxylate [RHEA:13193]

Sub-pathway: 5-amino-1-(5-phospho-D-ribosyl)imidazole-4-carboxamide from 5-amino-1-(5-phospho-D-ribosyl)imidazole-4-carboxylate
Step 1 of 2: phosphoribosylaminoimidazolesuccinocarboxamide synthase (EC 6.3.2.6). Genes: purC (WS74_0686, A0A088GFR8)
  5-amino-1-(5-phospho-D-ribosyl)imidazole-4-carboxylate + L-aspartate + ATP = (2S)-2-[5-amino-1-(5-phospho-beta-D-ribosyl)imidazole-4-carboxamido]succinate + ADP + phosphate + 2 H(+) [RHEA:22628]
Step 2 of 2: adenylosuccinate lyase (EC 4.3.2.2). Genes: WS74_0930 (A0A075U0T1)
  N(6)-(1,2-dicarboxyethyl)-AMP = fumarate + AMP [RHEA:16853]
  (2S)-2-[5-amino-1-(5-phospho-beta-D-ribosyl)imidazole-4-carboxamido]succinate = 5-amino-1-(5-phospho-beta-D-ribosyl)imidazole-4-carboxamide + fumarate [RHEA:23920]
